Benzoate degradation in Klebsiella oxytoca ERR2221348
Subsystem of AGORA2 Klebsiella oxytoca ERR2221348, a genome-scale metabolic model of Klebsiella oxytoca ERR2221348, version 2.01. It holds 12 reactions and 16 genes.
Reactions are grouped by the subsystem they have in other AGORA2 strains.

reaction | equation | compartment | EC | gene rule | PMID
25K5O2AI: 2-Oxo-2,5-dihydrofuran-5-acetate delta3-delat2-isomerase | Muconolactone <=> 5-Oxo-4,5-dihydrofuran-2-acetate | cytoplasm | 5.3.3.4 | ERR2221348.contigs.RAST.CDS.4443 | -
OXOAEL: 3-oxoadipate enol-lactone hydrolase | 5-Oxo-4,5-dihydrofuran-2-acetate + H2O => 3-Oxoadipate + H+ | cytoplasm | 3.1.1.24 | ERR2221348.contigs.RAST.CDS.4587 or ERR2221348.contigs.RAST.CDS.4068 | -
2HMCOXT: 4-oxalocrotonate tautomerase | 2-Hydroxymuconate <=> 4-Oxalocrotonate | cytoplasm | 5.3.2.6 | ERR2221348.contigs.RAST.CDS.2027 | -
34DCCBR: protocatechuate 3,4-dioxygenase | Protocatechuate + O2 => 3-Carboxy-cis,cis-muconate + 2 H+ | cytoplasm | 1.13.11.3 | ERR2221348.contigs.RAST.CDS.4532 or ERR2221348.contigs.RAST.CDS.4531 | -
PCAB: 2-Carboxy-2,5-dihydro-5-oxofuran-2-acetate lyase (decyclizing) | 2-Carboxy-2,5-dihydro-5-oxofuran-2-acetate <=> 3-Carboxy-cis,cis-muconate + H+ | cytoplasm | 5.5.1.2 | ERR2221348.contigs.RAST.CDS.4067 | -
3OXCOAT: 3-oxoadipyl-CoA thiolase | CoA + 3-Oxoadipyl-CoA => Acetyl-CoA + Succinyl-CoA | cytoplasm | 2.3.1.174 | - | -
BZ12DOX: benzoate 1,2-dioxygenase | benzoate + H+ + NADH + O2 => cis-1,2-dihydroxycyclohexa-3,5-diene-1-carboxylate + NAD+ | cytoplasm | 1.14.12.10 | ERR2221348.contigs.RAST.CDS.4440 or ERR2221348.contigs.RAST.CDS.4441 | -
BZDIOLDH: 1,2-dihydrodihydroxybenzoate dehydrogenase | cis-1,2-dihydroxycyclohexa-3,5-diene-1-carboxylate + NAD+ => Catechol + CO2 + H+ + NADH | cytoplasm | 1.3.1.25 | ERR2221348.contigs.RAST.CDS.4438 | -
CATDOX: catechol 1,2-dioxygenase | Catechol + O2 => cis,cis-Muconate + H+ | cytoplasm | 1.13.11.1 | ERR2221348.contigs.RAST.CDS.4442 | -
MUCCYCI: muconate cycloisomerase | cis,cis-Muconate + H+ <=> mucolactone | cytoplasm | 5.5.1.1 | ERR2221348.contigs.RAST.CDS.4444 | -
BZ12DOXy: Benzoate 1,2-dioxygenase, NADP | benzoate + H+ + NADPH + O2 => cis-1,2-dihydroxycyclohexa-3,5-diene-1-carboxylate + NADP+ | cytoplasm | 1.14.12.10 | ERR2221348.contigs.RAST.CDS.4440 or ERR2221348.contigs.RAST.CDS.4441 | -
CMLDC: 4-carboxymuconolactone decarboxylase | 2-Carboxy-2,5-dihydro-5-oxofuran-2-acetate + H+ => 5-Oxo-4,5-dihydrofuran-2-acetate + CO2 | cytoplasm | 4.1.1.44 | ERR2221348.contigs.RAST.CDS.3567 or ERR2221348.contigs.RAST.CDS.881 or ERR2221348.contigs.RAST.CDS.4284 or ERR2221348.contigs.RAST.CDS.4069 | -